Organism: Streptomyces ficellus. Proteins placed by automatic annotation (unreviewed entries).

Member: apolipoprotein N-acyltransferase (EC 2.3.1.269). Genes: lnt (EIZ62_28550, A0A6I6FCP3), lnt (EIZ62_29565, A0A6I6FY06)
  N-terminal S-1,2-diacyl-sn-glyceryl-L-cysteinyl-[lipoprotein] + a glycerophospholipid = N-acyl-S-1,2-diacyl-sn-glyceryl-L-cysteinyl-[lipoprotein] + a 2-acyl-sn-glycero-3-phospholipid + H(+) [RHEA:48228]

Pathway: lipoprotein biosynthesis (N-acyl transfer) (protein modification) in Streptomyces ficellus.
